Organism: Candidatus Nanohaloarchaeota archaeon SVXNc, genome GCA_029207735.1 (Other_Archaea); 1 of 12 orthologous groups of one pathway present.

- RibL, FAD synthase (COG0615; EC 2.7.7.2): SVXNc_0280 (WEL19307.1, 130 aa)
Not found in this genome: ribA (COG0807), gch3 (COG2429), ArfB (COG1402), RibD1 (COG0117), RibD2 (COG1985), RibB (COG0108), RibE (COG0054), RibC (COG0307), RibCA (COG1731), RifK (COG1339), RibF1 (COG0196)

Pathway or system: Riboflavin/FAD biosynthesis.
